Glycolysis in Labedella endophytica

Class: Carbohydrate degradation. Proteins placed by automatic annotation (unreviewed entries).

Sub-pathway: D-glyceraldehyde 3-phosphate and glycerone phosphate from D-glucose
Step 2 of 4: glucose-6-phosphate isomerase (EC 5.3.1.9). Genes: pgi (ELQ94_03660, A0A3S0VFU1), ELQ94_09400 (A0A3S0X872)
  alpha-D-glucose 6-phosphate = beta-D-fructose 6-phosphate [RHEA:11816]
Step 3 of 4: 6-phosphofructokinase (EC 2.7.1.11). Genes: pfkA (ELQ94_06210, A0A433JRY0)
  beta-D-fructose 6-phosphate + ATP = beta-D-fructose 1,6-bisphosphate + ADP + H(+) [RHEA:16109]
Step 4 of 4: fructose-bisphosphate aldolase (EC 4.1.2.13). Genes: ELQ94_12940 (A0A433JRA5)
  beta-D-fructose 1,6-bisphosphate = D-glyceraldehyde 3-phosphate + dihydroxyacetone phosphate [RHEA:14729]

Sub-pathway: D-glyceraldehyde 3-phosphate from glycerone phosphate
Step 1 of 1: triose-phosphate isomerase (EC 5.3.1.1). Genes: tpiA (ELQ94_03690, A0A3S0XAB7)
  D-glyceraldehyde 3-phosphate = dihydroxyacetone phosphate [RHEA:18585]

Sub-pathway: pyruvate from D-glyceraldehyde 3-phosphate
Step 2 of 5: phosphoglycerate kinase (EC 2.7.2.3). Genes: pgk (ELQ94_03695, A0A3S0X6U0)
  (2R)-3-phosphoglycerate + ATP = (2R)-3-phospho-glyceroyl phosphate + ADP [RHEA:14801]
Step 3 of 5: phosphoglycerate mutase (2,3-diphosphoglycerate-dependent) (EC 5.4.2.11); phosphoglycerate mutase (2,3-diphosphoglycerate-independent) (EC 5.4.2.12). Genes: gpmA (ELQ94_11865, A0A3S0VEN7)
  (2R)-2-phosphoglycerate = (2R)-3-phosphoglycerate [RHEA:15901]
Step 4 of 5: phosphopyruvate hydratase (EC 4.2.1.11). Genes: eno (ELQ94_12780, A0A433JQF7)
  (2R)-2-phosphoglycerate = phosphoenolpyruvate + H2O [RHEA:10164]
Step 5 of 5: pyruvate kinase (EC 2.7.1.40). Genes: pyk (ELQ94_03780, A0A3S0VFV6)
  pyruvate + ATP = phosphoenolpyruvate + ADP + H(+) [RHEA:18157]
